Organism: Brassica juncea

Inferred computationally, by protein orthology, from the curated rice pathway; names of forms and residue numbers follow that pathway's proteins.

Steps (the source gives no order):

Reaction 1: Transcription of LIC
Outputs: BjuB03g14620S
Location: nucleoplasm
Inhibitors (-): BZR/BES
Where:
  BZR/BES = any of Homologues of BES like (LOC_Os07g39220), Homologues of BZR1 (LOC_Os01g10610)
  Homologues of BES like (LOC_Os07g39220) = any of BjuB06g16590S, BjuA06g29370S, BjuB04g25800S, BjuA09g08970S, BjuB02g63720S, BjuA07g24580S, BjuA03g17220S, BjuB03g35640S, BjuB02g74700S, BjuA01g41970S, BjuA03g04180S, BjuA08g24800S, BjuA07g34530S, BjuB03g14760S
  Homologues of BZR1 (LOC_Os01g10610) = any of BjuB05g01530S, BjuB03g11170S, BjuB06g15070S, BjuA02g19540S
Follows, from another pathway: Phospho BZR/BES is dephosphorylated

Reaction 2: Transcription of HSFA2D
Outputs: Homologues of HSFA2D
Location: nucleoplasm
Where:
  Homologues of HSFA2D = any of HSFA2D (BjuB04g43070S), HSFA2D (BjuUnng07800S), HSFA2D (BjuA01g12490S), HSFA2D (BjuB02g63130S), HSFA2D (BjuA03g16630S), HSFA2D (BjuA03g21700S), HSFA2D (BjuA09g12790S), HSFA2D (BjuB03g38660S), HSFA2D (BjuA02g13960S), HSFA2D (BjuA04g06300S), HSFA2D (BjuA05g22480S), HSFA2D (BjuB01g16900S), HSFA2D (BjuB02g63120S), HSFA2D (BjuB06g02260S), HSFA2D (BjuB07g40810S), HSFA2D (BjuA03g16620S)

Reaction 3: Transcription of WOX6
Outputs: Homologues of WOX6
Location: nucleoplasm
Inhibitors (-): OsHOX1-OsHOX28
Where:
  Homologues of WOX6 = any of WOX6 (BjuB07g50770S), WOX6 (BjuA10g18770S), WOX6 (BjuB02g36960S), WOX6 (BjuB05g24900S), WOX6 (BjuA02g36430S)
  OsHOX1-OsHOX28 = complex of Homologues of OsHOX1, Ghost homologue of OsHOX28
  Homologues of OsHOX1 = any of OsHOX1 (BjuA01g26650S), OsHOX1 (BjuA09g50550S), OsHOX1 (BjuA01g27180S), OsHOX1 (BjuB05g46890S), OsHOX1 (BjuB05g46370S)

Reaction 4: Expression of OsEXPA5
Outputs: Homologues of EXPB5
Location: basolateral plasma membrane
Where:
  Homologues of EXPB5 = any of EXPB5 (BjuA07g21090S), EXPB5 (BjuA03g36980S), EXPB5 (BjuB06g05410S), EXPB5 (BjuB06g12480S), EXPB5 (BjuA02g14030S), EXPB5 (BjuA05g04440S)

Members (51): BjuA01g12490S, BjuA01g26650S, BjuA01g27180S, BjuA01g41970S, BjuA02g13960S, BjuA02g14030S, BjuA02g19540S, BjuA02g36430S, BjuA03g04180S, BjuA03g16620S, BjuA03g16630S, BjuA03g17220S, BjuA03g21700S, BjuA03g36980S, BjuA04g06300S, BjuA05g04440S, BjuA05g22480S, BjuA06g29370S, BjuA07g21090S, BjuA07g24580S, BjuA07g34530S, BjuA08g24800S, BjuA09g08970S, BjuA09g12790S, BjuA09g50550S, BjuA10g18770S, BjuB01g16900S, BjuB02g36960S, BjuB02g63120S, BjuB02g63130S, BjuB02g63720S, BjuB02g74700S, BjuB03g11170S, BjuB03g14620S, BjuB03g14760S, BjuB03g35640S, BjuB03g38660S, BjuB04g25800S, BjuB04g43070S, BjuB05g01530S, BjuB05g24900S, BjuB05g46370S, BjuB05g46890S, BjuB06g02260S, BjuB06g05410S, BjuB06g12480S, BjuB06g15070S, BjuB06g16590S, BjuB07g40810S, BjuB07g50770S, BjuUnng07800S

Pathway: Shoot (tiller) formation and regulation of tiller angle
Plant Reactome R-BJU-9924451; GO: gravitropism (GO:0009630)

Parent pathway: Shoot gravitropism: development, growth, and architecture of shoot in response to gravity